Glycerophospholipid metabolism in Enterococcus faecalis ERR2221314 (part 1 of 2)
Subsystem of AGORA2 Enterococcus faecalis ERR2221314, a genome-scale metabolic model of Enterococcus faecalis ERR2221314, version 2.01. It holds 151 reactions and 25 genes.

1. 14-methyl-hexa-decanoyl-ACP[acyl-carrier-protein] transferase (AIHPDCOATA), EC 2.3.1.180
   14-methyl-hexa-decanoyl-ACP + CoA ⇌ acyl carrier protein + fa12coa,Anteiso-C17:0 CoA Anteisoheptadecanoyl-CoA  (cytosol)
   Genes: ERR2221314.contigs.RAST.CDS.142
   MetaNetX MNXR53361

2. 2-methylbutanoyl-CoA[acyl-carrier-protein] transferase (2MBCOATA), EC 2.3.1.180
   2-methylbutanoyl-CoA(4-) + acyl carrier protein ⇌ 2-methylbutanoyl-ACP,2-methylbutyryl-ACP + CoA  (cytosol)
   Genes: ERR2221314.contigs.RAST.CDS.142
   MetaNetX MNXR53357

3. 12-methyl-tetra-decanoyl-ACP[acyl-carrier-protein] transferase (AIPDCOATA), EC 2.3.1.180
   12-methyl-tetra-decanoyl-ACP + CoA ⇌ acyl carrier protein + fa4coa,Anteiso-C15:0 CoA Anteisopentadecanoyl-CoA  (cytosol)
   Genes: ERR2221314.contigs.RAST.CDS.142
   MetaNetX MNXR53360

4. 2-methylpropionyl-CoA[acyl-carrier-protein] transferase (IBCOATA), EC 2.3.1.180
   acyl carrier protein + isobutyryl-CoA(4-) ⇌ 2-methylpropionyl-ACP,isobutyryl-ACP + CoA  (cytosol)
   Genes: ERR2221314.contigs.RAST.CDS.142
   MetaNetX MNXR53359

5. 14-methyl-pentadecanoyl-ACP[acyl-carrier-protein] transferase (IHDCOATA), EC 2.3.1.180
   14-methyl-pentadecanoyl-ACP + CoA ⇌ acyl carrier protein + fa6coa,Iso-C16:0 CoA Isohexadecanoyl-CoA  (cytosol)
   Genes: ERR2221314.contigs.RAST.CDS.142
   MetaNetX MNXR53365

6. 15-methyl-hexa-decanoyl-ACP[acyl-carrier-protein] transferase (IHPDCOATA), EC 2.3.1.180
   15-methyl-hexa-decanoyl-ACP + CoA ⇌ acyl carrier protein + fa11coa, Iso-C17:0 CoA Isoheptadecanoyl-CoA  (cytosol)
   Genes: ERR2221314.contigs.RAST.CDS.142
   MetaNetX MNXR53363

7. 13-methyl-tetra-decanoyl-ACP[acyl-carrier-protein] transferase (IPDCOATA), EC 2.3.1.180
   13-methyl-tetra-decanoyl-ACP + CoA ⇌ acyl carrier protein + fa3coa,Iso-C15:0 CoA Isopentadecanoyl-CoA  (cytosol)
   Genes: ERR2221314.contigs.RAST.CDS.142
   MetaNetX MNXR53362

8. 12-methyl-tridecanoyl-ACP[acyl-carrier-protein] transferase (ITDCOATA), EC 2.3.1.180
   12-methyl-tridecanoyl-ACP + CoA ⇌ acyl carrier protein + fa1coa,Iso-C14:0 CoA Isotetradecanoyl-CoA  (cytosol)
   Genes: ERR2221314.contigs.RAST.CDS.142
   MetaNetX MNXR53364

9. 3-methylbutanoyl-CoA[acyl-carrier-protein] transferase (IVCOATA), EC 2.3.1.180
   acyl carrier protein + Isovaleryl-CoA ⇌ 3-methylbutanoyl-ACP,isovaleryl-ACP + CoA  (cytosol)
   Genes: ERR2221314.contigs.RAST.CDS.142
   MetaNetX MNXR53358

10. hexadecanoyl-ACP[acyl-carrier-protein] transferase (PMTCOATA), EC 2.3.1.180
   CoA + Palmitoyl-ACP (n-C16:0ACP) ⇌ acyl carrier protein + Palmitoyl-CoA (n-C16:0CoA)  (cytosol)
   Genes: ERR2221314.contigs.RAST.CDS.142
   MetaNetX MNXR78083

11. stearyl-ACP[acyl-carrier-protein] transferase (STCOATA), EC 2.3.1.180
   CoA + Octadecanoyl-ACP (n-C18:0ACP) ⇌ acyl carrier protein + Stearoyl-CoA (n-C18:0CoA)  (cytosol)
   Genes: ERR2221314.contigs.RAST.CDS.142
   MetaNetX MNXR53368

12. tetradecanoyl-ACP[acyl-carrier-protein] transferase (TDCOATA), EC 2.3.1.180
   CoA + Myristoyl-ACP (n-C14:0ACP) ⇌ acyl carrier protein + Tetradecanoyl-CoA (n-C14:0CoA)  (cytosol)
   Genes: ERR2221314.contigs.RAST.CDS.142
   MetaNetX MNXR53366

13. myristoyl-1-acylglycerol-3-phosphate O-acyltransferase (ACOAAGPAT140), EC 2.3.1.51
   1-tetradecanoyl-sn-glycerol 3-phosphate + Tetradecanoyl-CoA (n-C14:0CoA) → CoA + 1,2-ditetradecanoyl-sn-glycerol 3-phosphate  (cytosol)
   Genes: ERR2221314.contigs.RAST.CDS.1681
   MetaNetX MNXR94333

14. CDP-diacylglycerol synthetase (n-C14:0) (DASYN140), EC 2.7.7.41
   CTP + H+ + 1,2-ditetradecanoyl-sn-glycerol 3-phosphate → CDP-1,2-ditetradecanoylglycerol + Diphosphate  (cytosol)
   Genes: ERR2221314.contigs.RAST.CDS.1535
   MetaNetX MNXR82152

15. Phosphatidylglycerol synthase (n-C14:0) (PGSA140), EC 2.7.8.5
   CDP-1,2-ditetradecanoylglycerol + Glycerol 3-phosphate → CMP + H+ + Phosphatidylglycerophosphate (ditetradecanoyl, n-C14:0)  (cytosol)
   Genes: ERR2221314.contigs.RAST.CDS.980
   MetaNetX MNXR69693

16. stearoyl-1-acylglycerol-3-phosphate O-acyltransferase (ACOAAGPAT180), EC 2.3.1.51
   1-octadecanoyl-sn-glycerol 3-phosphate + Stearoyl-CoA (n-C18:0CoA) → CoA + 1,2-dioctadecanoyl-sn-glycerol 3-phosphate  (cytosol)
   Genes: ERR2221314.contigs.RAST.CDS.1681
   MetaNetX MNXR94334

17. CDP-diacylglycerol synthetase (n-C18:0) (DASYN180), EC 2.7.7.41
   CTP + H+ + 1,2-dioctadecanoyl-sn-glycerol 3-phosphate → CDP-1,2-dioctadecanoylglycerol + Diphosphate  (cytosol)
   Genes: ERR2221314.contigs.RAST.CDS.1535
   MetaNetX MNXR82154

18. Phosphatidylglycerol synthase (n-C18:0) (PGSA180), EC 2.7.8.5
   CDP-1,2-dioctadecanoylglycerol + Glycerol 3-phosphate → CMP + H+ + Phosphatidylglycerophosphate (dioctadecanoyl, n-C18:0)  (cytosol)
   Genes: ERR2221314.contigs.RAST.CDS.980
   MetaNetX MNXR69698

19. phosphatidylglycerol phosphate phosphatase (n-C18:0) (PGPP180), EC 3.1.3.27
   H2O + Phosphatidylglycerophosphate (dioctadecanoyl, n-C18:0) → Phosphatidylglycerol (dioctadecanoyl, n-C18:0) + phosphate  (cytosol)
   MetaNetX MNXR69686

20. stearoyl-cardiolipin synthase (CLPNS180), EC 2.7.8.-
   2 Phosphatidylglycerol (dioctadecanoyl, n-C18:0) ⇌ cardiolipin (tetraoctadecanoyl, n-C18:0) + Glycerol  (cytosol)
   Genes: ERR2221314.contigs.RAST.CDS.400 or ERR2221314.contigs.RAST.CDS.2313
   MetaNetX MNXR80555

21. myristoyl-cardiolipin synthase (CLPNS140), EC 2.7.8.-
   2 Phosphatidylglycerol (ditetradecanoyl, n-C14:0) ⇌ cardiolipin (tetratetradecanoyl, n-C14:0) + Glycerol  (cytosol)
   Genes: ERR2221314.contigs.RAST.CDS.400 or ERR2221314.contigs.RAST.CDS.2313
   MetaNetX MNXR94338

22. palmitoyl-cardiolipin synthase (CLPNS160), EC 2.7.8.-
   2 Phosphatidylglycerol (dihexadecanoyl, n-C16:0) ⇌ cardiolipin (tetrahexadecanoyl, n-C16:0) + Glycerol  (cytosol)
   Genes: ERR2221314.contigs.RAST.CDS.2313 or ERR2221314.contigs.RAST.CDS.400
   MetaNetX MNXR80553

23. anteisopentadecanoyl-cardiolipin synthase (CLPNSAI15), EC 2.7.8.-
   2 Phosphatidylglycerol (12-methyl-tetradecanoyl, anteiso-C15) ⇌ cardiolipin (12-methyl-tetradecanoyl, anteiso-C15) + Glycerol  (cytosol)
   Genes: ERR2221314.contigs.RAST.CDS.400 or ERR2221314.contigs.RAST.CDS.2313
   MetaNetX MNXR80560

24. anteisoheptadecanoyl-cardiolipin synthase (CLPNSAI17), EC 2.7.8.-
   2 Phosphatidylglycerol (14-methyl-hexadecanoyl, anteiso-C17) ⇌ cardiolipin (14-methyl-hexadecanoyl, anteiso-C17) + Glycerol  (cytosol)
   Genes: ERR2221314.contigs.RAST.CDS.2313 or ERR2221314.contigs.RAST.CDS.400
   MetaNetX MNXR80557

25. isotetradecanoyl-cardiolipin synthase (CLPNSI14), EC 2.7.8.-
   2 Phosphatidylglycerol (12-methyltridecanoyl, iso-C14) ⇌ cardiolipin (12-methyl-tridecanoyl, iso-C14) + Glycerol  (cytosol)
   Genes: ERR2221314.contigs.RAST.CDS.400 or ERR2221314.contigs.RAST.CDS.2313
   MetaNetX MNXR80558

26. isopentadecanoyl-cardiolipin synthase (CLPNSI15), EC 2.7.8.-
   2 Phosphatidylglycerol (13-methyltetradecanoyl, iso-C15) ⇌ cardiolipin (13-methyl-tetradecanoyl, iso-C15) + Glycerol  (cytosol)
   Genes: ERR2221314.contigs.RAST.CDS.2313 or ERR2221314.contigs.RAST.CDS.400
   MetaNetX MNXR80559

27. isohexadecanoyl-cardiolipin synthase (CLPNSI16), EC 2.7.8.-
   2 Phosphatidylglycerol (14-methylpentadecanoyl, iso-C16) ⇌ cardiolipin (14-methyl-pentadecanoyl, iso-C16) + Glycerol  (cytosol)
   Genes: ERR2221314.contigs.RAST.CDS.400 or ERR2221314.contigs.RAST.CDS.2313
   MetaNetX MNXR80561

28. isoheptadecanoyl-cardiolipin synthase (CLPNSI17), EC 2.7.8.-
   2 Phosphatidylglycerol (15-methyl-hexadecanoyl, iso-C17) ⇌ cardiolipin (15-methyl-hexadecanoyl, iso-C17) + Glycerol  (cytosol)
   Genes: ERR2221314.contigs.RAST.CDS.400 or ERR2221314.contigs.RAST.CDS.2313
   MetaNetX MNXR80556

29. Glycerol dehydrogenase (GLYCDx), EC 1.1.1.6
   Glycerol + NAD+ → glycerone + H+ + NADH  (cytosol)
   Genes: ERR2221314.contigs.RAST.CDS.975 or ERR2221314.contigs.RAST.CDS.1499 or ERR2221314.contigs.RAST.CDS.621 or ERR2221314.contigs.RAST.CDS.620
   MetaNetX MNXR69172

30. Glycerol Kinase (GLYK), EC 2.7.1.30
   ATP + Glycerol → ADP + Glycerol 3-phosphate + H+  (cytosol)
   Genes: ERR2221314.contigs.RAST.CDS.2044
   Rhea 21647; KEGG R00847; MetaNetX MNXR100348

31. glycerol-3-phosphate acyltransferase (C12:0) (G3PAT120), EC 2.3.1.15
   Dodecanoyl-ACP (n-C12:0ACP) + Glycerol 3-phosphate → 1-acyl-sn-glycerol 3-phosphate(2-) + acyl carrier protein  (cytosol)
   Genes: ERR2221314.contigs.RAST.CDS.944 and ERR2221314.contigs.RAST.CDS.2282
   MetaNetX MNXR55513

32. 1-tetradecanoyl-sn-glycerol 3-phosphate O-acyltransferase (n-C12:0) (AGPAT120), EC 2.3.1.51
   1-acyl-sn-glycerol 3-phosphate(2-) + Dodecanoyl-ACP (n-C12:0ACP) → acyl carrier protein + 1,2-didodecanoyl-sn-glycerol 3-phosphate  (cytosol)
   Genes: ERR2221314.contigs.RAST.CDS.1681
   MetaNetX MNXR68311

33. CDP-diacylglycerol synthetase (n-C12:0) (DASYN120), EC 2.7.7.41
   CTP + H+ + 1,2-didodecanoyl-sn-glycerol 3-phosphate → CDP-1,2-didodecanoylglycerol + Diphosphate  (cytosol)
   Genes: ERR2221314.contigs.RAST.CDS.1535
   MetaNetX MNXR68647

34. Phosphatidylglycerol synthase (n-C12:0) (PGSA120), EC 2.7.8.5
   CDP-1,2-didodecanoylglycerol + Glycerol 3-phosphate → CMP + H+ + Phosphatidylglycerophosphate (didodecanoyl, n-C12:0)  (cytosol)
   Genes: ERR2221314.contigs.RAST.CDS.980
   MetaNetX MNXR69692

35. Lysophospholipase L1 (2-acylglycerophosphotidate, n-C12:0) (LPLIPAL1A120), EC 3.1.1.5
   1-acyl-sn-glycerol 3-phosphate(2-) + H2O → laurate + Glycerol 3-phosphate + H+  (cytosol)
   Genes: ERR2221314.contigs.RAST.CDS.2548 or ERR2221314.contigs.RAST.CDS.9
   MetaNetX MNXR3269

36. glycerol-3-phosphate acyltransferase (C14:0) (G3PAT140), EC 2.3.1.15
   Glycerol 3-phosphate + Myristoyl-ACP (n-C14:0ACP) → 1-tetradecanoyl-sn-glycerol 3-phosphate + acyl carrier protein  (cytosol)
   Genes: ERR2221314.contigs.RAST.CDS.944 and ERR2221314.contigs.RAST.CDS.2282
   MetaNetX MNXR69065

37. 1-tetradecanoyl-sn-glycerol 3-phosphate O-acyltransferase (n-C14:0) (AGPAT140), EC 2.3.1.51
   1-tetradecanoyl-sn-glycerol 3-phosphate + Myristoyl-ACP (n-C14:0ACP) → acyl carrier protein + 1,2-ditetradecanoyl-sn-glycerol 3-phosphate  (cytosol)
   Genes: ERR2221314.contigs.RAST.CDS.1681
   MetaNetX MNXR81582

38. Lysophospholipase L1 (2-acylglycerophosphotidate, n-C14:0) (LPLIPAL1A140), EC 3.1.1.5
   1-tetradecanoyl-sn-glycerol 3-phosphate + H2O → Glycerol 3-phosphate + H+ + tetradecanoate (n-C14:0)  (cytosol)
   Genes: ERR2221314.contigs.RAST.CDS.2548 or ERR2221314.contigs.RAST.CDS.9
   MetaNetX MNXR3270

39. glycerol-3-phosphate acyltransferase (C14:1) (G3PAT141), EC 2.3.1.15
   Glycerol 3-phosphate + cis-tetradec-7-enoyl-[acyl-carrier protein] (n-C14:1) → 1-tetradec-7-enoyl-sn-glycerol 3-phosphate + acyl carrier protein  (cytosol)
   Genes: ERR2221314.contigs.RAST.CDS.944 and ERR2221314.contigs.RAST.CDS.2282
   MetaNetX MNXR69066

40. 1-tetradec-7-enoyl-sn-glycerol 3-phosphate O-acyltransferase (n-C14:1) (AGPAT141), EC 2.3.1.51
   1-tetradec-7-enoyl-sn-glycerol 3-phosphate + cis-tetradec-7-enoyl-[acyl-carrier protein] (n-C14:1) → acyl carrier protein + 1,2-ditetradec-7-enoyl-sn-glycerol 3-phosphate  (cytosol)
   Genes: ERR2221314.contigs.RAST.CDS.1681
   MetaNetX MNXR68313

41. CDP-diacylglycerol synthetase (n-C14:1) (DASYN141), EC 2.7.7.41
   CTP + H+ + 1,2-ditetradec-7-enoyl-sn-glycerol 3-phosphate → CDP-1,2-ditetradec-7-enoylglycerol + Diphosphate  (cytosol)
   Genes: ERR2221314.contigs.RAST.CDS.1535
   MetaNetX MNXR68649

42. Phosphatidylglycerol synthase (n-C14:1) (PGSA141), EC 2.7.8.5
   CDP-1,2-ditetradec-7-enoylglycerol + Glycerol 3-phosphate → CMP + H+ + Phosphatidylglycerophosphate (ditetradec-7-enoyl, n-C14:1)  (cytosol)
   Genes: ERR2221314.contigs.RAST.CDS.980
   MetaNetX MNXR69694

43. Lysophospholipase L1 (2-acylglycerophosphotidate, n-C14:1) (LPLIPAL1A141), EC 3.1.1.5
   1-tetradec-7-enoyl-sn-glycerol 3-phosphate + H2O → Glycerol 3-phosphate + H+ + tetradecenoate (n-C14:1)  (cytosol)
   Genes: ERR2221314.contigs.RAST.CDS.9 or ERR2221314.contigs.RAST.CDS.2548
   MetaNetX MNXR69333

44. glycerol-3-phosphate acyltransferase (C16:0) (G3PAT160), EC 2.3.1.15
   Glycerol 3-phosphate + Palmitoyl-ACP (n-C16:0ACP) → 1-hexadecanoyl-sn-glycerol 3-phosphate + acyl carrier protein  (cytosol)
   Genes: ERR2221314.contigs.RAST.CDS.944 and ERR2221314.contigs.RAST.CDS.2282
   MetaNetX MNXR69067

45. palmitoyl-1-acylglycerol-3-phosphate O-acyltransferase (ACOAAGPAT160), EC 2.3.1.51
   1-hexadecanoyl-sn-glycerol 3-phosphate + Palmitoyl-CoA (n-C16:0CoA) → CoA + 1,2-dihexadecanoyl-sn-glycerol 3-phosphate  (cytosol)
   Genes: ERR2221314.contigs.RAST.CDS.1681
   MetaNetX MNXR94332

46. CDP-diacylglycerol synthetase (n-C16:0) (DASYN160), EC 2.7.7.41
   CTP + H+ + 1,2-dihexadecanoyl-sn-glycerol 3-phosphate → CDP-1,2-dihexadecanoylglycerol + Diphosphate  (cytosol)
   Genes: ERR2221314.contigs.RAST.CDS.1535
   MetaNetX MNXR82153

47. Phosphatidylglycerol synthase (n-C16:0) (PGSA160), EC 2.7.8.5
   CDP-1,2-dihexadecanoylglycerol + Glycerol 3-phosphate → CMP + H+ + Phosphatidylglycerophosphate (dihexadecanoyl, n-C16:0)  (cytosol)
   Genes: ERR2221314.contigs.RAST.CDS.980
   MetaNetX MNXR69695

48. 1-hexadecanoyl-sn-glycerol 3-phosphate O-acyltransferase (n-C16:0) (AGPAT160), EC 2.3.1.51
   1-hexadecanoyl-sn-glycerol 3-phosphate + Palmitoyl-ACP (n-C16:0ACP) → acyl carrier protein + 1,2-dihexadecanoyl-sn-glycerol 3-phosphate  (cytosol)
   Genes: ERR2221314.contigs.RAST.CDS.1681
   MetaNetX MNXR81583

49. Lysophospholipase L1 (2-acylglycerophosphotidate, n-C16:0) (LPLIPAL1A160), EC 3.1.1.5
   1-hexadecanoyl-sn-glycerol 3-phosphate + H2O → Glycerol 3-phosphate + H+ + Hexadecanoate (n-C16:0)  (cytosol)
   Genes: ERR2221314.contigs.RAST.CDS.9 or ERR2221314.contigs.RAST.CDS.2548
   MetaNetX MNXR69334

50. glycerol-3-phosphate acyltransferase (C16:1) (G3PAT161), EC 2.3.1.15
   Glycerol 3-phosphate + cis-hexadec-9-enoyl-[acyl-carrier protein] (n-C16:1) → 1-hexadec-9-enoyl-sn-glycerol 3-phosphate + acyl carrier protein  (cytosol)
   Genes: ERR2221314.contigs.RAST.CDS.944 and ERR2221314.contigs.RAST.CDS.2282
   MetaNetX MNXR82925

51. 1-hexadec-7-enoyl-sn-glycerol 3-phosphate O-acyltransferase (n-C16:1) (AGPAT161), EC 2.3.1.51
   1-hexadec-9-enoyl-sn-glycerol 3-phosphate + cis-hexadec-9-enoyl-[acyl-carrier protein] (n-C16:1) → acyl carrier protein + 1,2-dihexadec-9-enoyl-sn-glycerol 3-phosphate  (cytosol)
   Genes: ERR2221314.contigs.RAST.CDS.1681
   MetaNetX MNXR81585

52. CDP-diacylglycerol synthetase (n-C16:1) (DASYN161), EC 2.7.7.41
   CTP + H+ + 1,2-dihexadec-9-enoyl-sn-glycerol 3-phosphate → CDP-1,2-dihexadec-9-enoylglycerol + Diphosphate  (cytosol)
   Genes: ERR2221314.contigs.RAST.CDS.1535
   MetaNetX MNXR68652

53. Phosphatidylglycerol synthase (n-C16:1) (PGSA161), EC 2.7.8.5
   CDP-1,2-dihexadec-9-enoylglycerol + Glycerol 3-phosphate → CMP + H+ + Phosphatidylglycerophosphate (dihexadec-9-enoyl, n-C16:1)  (cytosol)
   Genes: ERR2221314.contigs.RAST.CDS.980
   MetaNetX MNXR69697

54. Lysophospholipase L1 (2-acylglycerophosphotidate, n-C16:1) (LPLIPAL1A161), EC 3.1.1.5
   1-hexadec-9-enoyl-sn-glycerol 3-phosphate + H2O → Glycerol 3-phosphate + H+ + Hexadecenoate (n-C16:1)  (cytosol)
   Genes: ERR2221314.contigs.RAST.CDS.2548 or ERR2221314.contigs.RAST.CDS.9
   MetaNetX MNXR80380

55. glycerol-3-phosphate acyltransferase (C18:0) (G3PAT180), EC 2.3.1.15
   Glycerol 3-phosphate + Octadecanoyl-ACP (n-C18:0ACP) → 1-octadecanoyl-sn-glycerol 3-phosphate + acyl carrier protein  (cytosol)
   Genes: ERR2221314.contigs.RAST.CDS.944 and ERR2221314.contigs.RAST.CDS.2282
   MetaNetX MNXR82926

56. 1-octadecanoyl-sn-glycerol 3-phosphate O-acyltransferase (n-C18:0) (AGPAT180), EC 2.3.1.51
   1-octadecanoyl-sn-glycerol 3-phosphate + Octadecanoyl-ACP (n-C18:0ACP) → acyl carrier protein + 1,2-dioctadecanoyl-sn-glycerol 3-phosphate  (cytosol)
   Genes: ERR2221314.contigs.RAST.CDS.1681
   MetaNetX MNXR81586

57. Lysophospholipase L1 (2-acylglycerophosphotidate, n-C18:0) (LPLIPAL1A180), EC 3.1.1.5
   1-octadecanoyl-sn-glycerol 3-phosphate + H2O → Glycerol 3-phosphate + H+ + octadecanoate (n-C18:0)  (cytosol)
   Genes: ERR2221314.contigs.RAST.CDS.9 or ERR2221314.contigs.RAST.CDS.2548
   MetaNetX MNXR69336

58. glycerol-3-phosphate acyltransferase (C18:1) (G3PAT181), EC 2.3.1.15
   Glycerol 3-phosphate + cis-octadec-11-enoyl-[acyl-carrier protein] (n-C18:1) → 1-octadec-11-enoyl-sn-glycerol 3-phosphate + acyl carrier protein  (cytosol)
   Genes: ERR2221314.contigs.RAST.CDS.2282 and ERR2221314.contigs.RAST.CDS.944
   MetaNetX MNXR82928

59. 1-octadec-7-enoyl-sn-glycerol 3-phosphate O-acyltransferase (n-C18:1) (AGPAT181), EC 2.3.1.51
   1-octadec-11-enoyl-sn-glycerol 3-phosphate + cis-octadec-11-enoyl-[acyl-carrier protein] (n-C18:1) → acyl carrier protein + 1,2-dioctadec-11-enoyl-sn-glycerol 3-phosphate  (cytosol)
   Genes: ERR2221314.contigs.RAST.CDS.1681
   MetaNetX MNXR81588

60. CDP-diacylglycerol synthetase (n-C18:1) (DASYN181), EC 2.7.7.41
   CTP + H+ + 1,2-dioctadec-11-enoyl-sn-glycerol 3-phosphate → CDP-1,2-dioctadec-11-enoylglycerol + Diphosphate  (cytosol)
   Genes: ERR2221314.contigs.RAST.CDS.1535
   MetaNetX MNXR68654

61. Phosphatidylglycerol synthase (n-C18:1) (PGSA181), EC 2.7.8.5
   CDP-1,2-dioctadec-11-enoylglycerol + Glycerol 3-phosphate → CMP + H+ + Phosphatidylglycerophosphate (dioctadec-11-enoyl, n-C18:1)  (cytosol)
   Genes: ERR2221314.contigs.RAST.CDS.980
   MetaNetX MNXR69699

62. Lysophospholipase L1 (2-acylglycerophosphotidate, n-C18:1) (LPLIPAL1A181), EC 3.1.1.5
   1-octadec-11-enoyl-sn-glycerol 3-phosphate + H2O → Glycerol 3-phosphate + H+ + octadecenoate (n-C18:1)  (cytosol)
   Genes: ERR2221314.contigs.RAST.CDS.9 or ERR2221314.contigs.RAST.CDS.2548
   MetaNetX MNXR69337

63. anteisopentadecanoyl-glycerol-3-phosphate O-acyltransferase (G3PATAI15), EC 2.3.1.15
   fa4coa,Anteiso-C15:0 CoA Anteisopentadecanoyl-CoA + Glycerol 3-phosphate + H+ → 1-anteisopentadecanoyl-sn-glycerol 3-phosphate (12-methyl-tetradecanoyl, anteiso-C15) + CoA  (cytosol)
   Genes: ERR2221314.contigs.RAST.CDS.944 and ERR2221314.contigs.RAST.CDS.2282
   MetaNetX MNXR28666

64. anteisopentadecanoyl-1-acylglycerol-3-phosphate O-acyltransferase (ACOAAGPATAI15), EC 2.3.1.51
   1-anteisopentadecanoyl-sn-glycerol 3-phosphate (12-methyl-tetradecanoyl, anteiso-C15) + fa4coa,Anteiso-C15:0 CoA Anteisopentadecanoyl-CoA → CoA + H+ + 1,2-dianteisopentadecanoyl-sn-glycerol 3-phosphate (12-methyl-tetradecanoyl, anteiso-C15)  (cytosol)
   Genes: ERR2221314.contigs.RAST.CDS.1681
   MetaNetX MNXR28675

65. anteisopentadecanoyl-phosphatidate cytidylyltransferase (DASYNAI15), EC 2.7.7.41
   CTP + H+ + 1,2-dianteisopentadecanoyl-sn-glycerol 3-phosphate (12-methyl-tetradecanoyl, anteiso-C15) → CDP-1,2-dianteisopentadecanoylglycerol (12-methyl-tetradecanoyl, anteiso-C15) + Diphosphate  (cytosol)
   Genes: ERR2221314.contigs.RAST.CDS.1535
   MetaNetX MNXR80505

66. anteisopentadecanoyl-CDPdiacylglycerolsn-glycerol-3-phosphate 3-phosphatidyltransferase (PGSAAI15), EC 2.7.8.5
   CDP-1,2-dianteisopentadecanoylglycerol (12-methyl-tetradecanoyl, anteiso-C15) + Glycerol 3-phosphate → CMP + H+ + Phosphatidylglycerophosphate (12-methyl-tetradecanoyl, anteiso-C15)  (cytosol)
   Genes: ERR2221314.contigs.RAST.CDS.980
   MetaNetX MNXR28720

67. anteisoheptadecanoyl-glycerol-3-phosphate O-acyltransferase (G3PATAI17), EC 2.3.1.15
   fa12coa,Anteiso-C17:0 CoA Anteisoheptadecanoyl-CoA + Glycerol 3-phosphate → 1-anteisoheptadecanoyl-sn-glycerol 3-phosphate (14-methyl-hexadecanoyl, anteiso-C17) + CoA  (cytosol)
   Genes: ERR2221314.contigs.RAST.CDS.2282 and ERR2221314.contigs.RAST.CDS.944
   MetaNetX MNXR28663

68. anteisoheptadecanoyl-1-acylglycerol-3-phosphate O-acyltransferase (ACOAAGPATAI17), EC 2.3.1.51
   1-anteisoheptadecanoyl-sn-glycerol 3-phosphate (14-methyl-hexadecanoyl, anteiso-C17) + fa12coa,Anteiso-C17:0 CoA Anteisoheptadecanoyl-CoA → CoA + 1,2-dianteisoheptadecanoyl-sn-glycerol 3-phosphate (14-methyl-hexadecanoyl, anteiso-C17)  (cytosol)
   Genes: ERR2221314.contigs.RAST.CDS.1681
   MetaNetX MNXR28671

69. anteisoheptadecanoyl-phosphatidate cytidylyltransferase (DASYNAI17), EC 2.7.7.41
   CTP + H+ + 1,2-dianteisoheptadecanoyl-sn-glycerol 3-phosphate (14-methyl-hexadecanoyl, anteiso-C17) → CDP-1,2-dianteisoheptadecanoylglycerol (14-methyl-hexadecanoyl, anteiso-C17) + Diphosphate  (cytosol)
   Genes: ERR2221314.contigs.RAST.CDS.1535
   MetaNetX MNXR80502

70. anteisoheptadecanoyl-CDPdiacylglycerolsn-glycerol-3-phosphate 3-phosphatidyltransferase (PGSAAI17), EC 2.7.8.5
   CDP-1,2-dianteisoheptadecanoylglycerol (14-methyl-hexadecanoyl, anteiso-C17) + Glycerol 3-phosphate → CMP + H+ + Phosphatidylglycerophosphate (14-methyl-hexadecanoyl, anteiso-C17)  (cytosol)
   Genes: ERR2221314.contigs.RAST.CDS.980
   MetaNetX MNXR28717

71. anteisoheptadecanoyl-Phosphatidylglycerophosphate phosphohydrolase (PGPPAI17), EC 3.1.3.27
   H2O + Phosphatidylglycerophosphate (14-methyl-hexadecanoyl, anteiso-C17) → Phosphatidylglycerol (14-methyl-hexadecanoyl, anteiso-C17) + phosphate  (cytosol)
   MetaNetX MNXR28723

72. anteisoheptadecanoyl-CDPdiacylglycerol-serine O-phosphatidyltransferase (PSSAAI17), EC 2.7.8.8
   CDP-1,2-dianteisoheptadecanoylglycerol (14-methyl-hexadecanoyl, anteiso-C17) + L-serine → CMP + H+ + Phosphatidylserine (14-methyl-hexadecanoyl, anteiso-C17)  (cytosol)
   MetaNetX MNXR28684

73. anteisoheptadecanoyl-phosphatidylserine decarboxylase (PSDAI17), EC 4.1.1.65
   H+ + Phosphatidylserine (14-methyl-hexadecanoyl, anteiso-C17) → CO2 + Phosphatidylethanolamine (14-methyl-hexadecanoyl, anteiso-C17)  (cytosol)
   MetaNetX MNXR28690

74. isotetradecanoyl-glycerol-3-phosphate O-acyltransferase (G3PATI14), EC 2.3.1.15
   Glycerol 3-phosphate + H+ + fa1coa,Iso-C14:0 CoA Isotetradecanoyl-CoA → 1-isotetradecanoyl-sn-glycerol 3-phosphate (12-methyl-tridecanoyl, iso-C14) + CoA  (cytosol)
   Genes: ERR2221314.contigs.RAST.CDS.2282 and ERR2221314.contigs.RAST.CDS.944
   MetaNetX MNXR28664

75. isotetradecanoyl-1-acylglycerol-3-phosphate O-acyltransferase (ACOAAGPATI14), EC 2.3.1.51
   1-isotetradecanoyl-sn-glycerol 3-phosphate (12-methyl-tridecanoyl, iso-C14) + fa1coa,Iso-C14:0 CoA Isotetradecanoyl-CoA → CoA + H+ + 1,2-diisotetradecanoyl-sn-glycerol 3-phosphate (12-methyl-tridecanoyl, iso-C14)  (cytosol)
   Genes: ERR2221314.contigs.RAST.CDS.1681
   MetaNetX MNXR28673

76. isotetradecanoyl-phosphatidate cytidylyltransferase (DASYNI14), EC 2.7.7.41
   CTP + H+ + 1,2-diisotetradecanoyl-sn-glycerol 3-phosphate (12-methyl-tridecanoyl, iso-C14) → CDP-1,2-diisotetradecanoylglycerol (12-methyl-tridecanoyl, iso-C14) + Diphosphate  (cytosol)
   Genes: ERR2221314.contigs.RAST.CDS.1535
   MetaNetX MNXR80503

77. isotetradecanoyl-CDPdiacylglycerolsn-glycerol-3-phosphate 3-phosphatidyltransferase (PGSAI14), EC 2.7.8.5
   CDP-1,2-diisotetradecanoylglycerol (12-methyl-tridecanoyl, iso-C14) + Glycerol 3-phosphate → CMP + H+ + Phosphatidylglycerophosphate (12-methyltridecanoyl, iso-C14)  (cytosol)
   Genes: ERR2221314.contigs.RAST.CDS.980
   MetaNetX MNXR28718